Protein homeostasis > protein quality control > ER Quality Control (ERQC) machinery > BiP chaperone system > nucleotide exchange factor (Sil1)
Petunia axillaris, MapMan bin assignment (PLAZA 5.0)

Identifier: 19.1.1.2.6
Parent bin: Protein homeostasis > protein quality control > ER Quality Control (ERQC) machinery > BiP chaperone system

Genes assigned to this bin (1):
- Peaxi162Scf00760g00014
